Organism: Aspergillus alliaceus. Proteins placed by automatic annotation (unreviewed entries).

Sub-pathway: allantoate from (S)-allantoin
Step 1 of 1: allantoinase (EC 3.5.2.5). Genes: ETB97_005034 (A0A5N7C9F8)
  (S)-allantoin + H2O = allantoate + H(+) [RHEA:17029]

Pathway: (S)-allantoin degradation (nitrogen metabolism) in Aspergillus alliaceus.
